Fatty acid biosynthesis in Candidatus Phycosocius bacilliformis

Class: Lipid metabolism. Proteins placed by automatic annotation (unreviewed entries).

Member: enoyl-[acyl-carrier-protein] reductase (NADH) (EC 1.3.1.9). Genes: fabI (PbB2_02450, A0A2P2ECH6)
  a 2,3-saturated acyl-[ACP] + NAD(+) = a (2E)-enoyl-[ACP] + NADH + H(+) [RHEA:10240]
Member: beta-ketoacyl-[acyl-carrier-protein] synthase III (EC 2.3.1.180). Genes: fabH_1 (PbB2_01021, A0A2P2E8H1)
  malonyl-[ACP] + acetyl-CoA + H(+) = 3-oxobutanoyl-[ACP] + CO2 + CoA [RHEA:12080]
Member: 3-hydroxyacyl-[acyl-carrier-protein] dehydratase (EC 4.2.1.59); trans-2-decenoyl-[acyl-carrier-protein] isomerase (EC 5.3.3.14). Genes: fabA (PbB2_01954, A0A2P2EB41)
  a (3R)-hydroxyacyl-[ACP] = a (2E)-enoyl-[ACP] + H2O [RHEA:13097]
  (3R)-hydroxydecanoyl-[ACP] = (2E)-decenoyl-[ACP] + H2O [RHEA:41860]
  (2E)-decenoyl-[ACP] = (3Z)-decenoyl-[ACP] [RHEA:23568]
Member: 3-oxoacyl-[acyl-carrier-protein] reductase (EC 1.1.1.100). Genes: fabG_1 (PbB2_00986, A0A2P2E8F2)
  a (3R)-hydroxyacyl-[ACP] + NADP(+) = a 3-oxoacyl-[ACP] + NADPH + H(+) [RHEA:17397]
Member: beta-ketoacyl-[acyl-carrier-protein] synthase I (EC 2.3.1.41); beta-ketoacyl-[acyl-carrier-protein] synthase II (EC 2.3.1.179). Genes: fabF (PbB2_00984, A0A2P2E8C8)
  a fatty acyl-[ACP] + malonyl-[ACP] + H(+) = a 3-oxoacyl-[ACP] + holo-[ACP] + CO2 [RHEA:22836]
  (9Z)-hexadecenoyl-[ACP] + malonyl-[ACP] + H(+) = 3-oxo-(11Z)-octadecenoyl-[ACP] + holo-[ACP] + CO2 [RHEA:55040]
Other members. Genes: accB (PbB2_00972, A0A2P2E8C7), acpP (PbB2_00985, A0A2P2E8D1)
